Lipoprotein biosynthesis (N-acyl transfer) in Falsiroseomonas bella

Class: Protein modification. Proteins placed by automatic annotation (unreviewed entries).

Member: apolipoprotein N-acyltransferase (EC 2.3.1.269). Genes: lnt (DFH01_04865, A0A317FKX2)
  N-terminal S-1,2-diacyl-sn-glyceryl-L-cysteinyl-[lipoprotein] + a glycerophospholipid = N-acyl-S-1,2-diacyl-sn-glyceryl-L-cysteinyl-[lipoprotein] + a 2-acyl-sn-glycero-3-phospholipid + H(+) [RHEA:48228]
